Selenocysteinyl-tRNA(Sec) biosynthesis in Streptococcus hyointestinalis

Class: Aminoacyl-tRNA biosynthesis. Proteins placed by automatic annotation (unreviewed entries).

Sub-pathway: L-seryl-tRNA(Sec) from L-serine and tRNA(Sec)
Step 1 of 1: serine--tRNA ligase (EC 6.1.1.11). Genes: serS (NCTC12224_00718, A0A380K7P4)
  tRNA(Sec) + L-serine + ATP = L-seryl-tRNA(Sec) + AMP + diphosphate + H(+) [RHEA:42580]
  tRNA(Ser) + L-serine + ATP = L-seryl-tRNA(Ser) + AMP + diphosphate + H(+) [RHEA:12292]
